Chloroalkane and chloroalkene degradation - Thermotoga maritima MSB8
KEGG pathway tmm00625
Organism: Thermotoga maritima MSB8 (Prokaryotes > Bacteria > Thermotogota > Thermotoga)
Derived from the reference map by orthology, which does not show that the pathway is active here.
Class: Metabolism > Xenobiotics biodegradation and metabolism

## Reactions
  trans-3-Chloro-2-propene-1-ol => trans-3-Chloroallyl aldehyde. trans-3-Chloro-2-propene-1-ol + NAD+ <=> trans-3-Chloroallyl aldehyde + NADH + H+ (R05233, EC 1.1.1.1). Catalysed by alcohol dehydrogenase: Alcohol dehydrogenase (Tmari_0108), Tmari_0922.
  cis-3-Chloro-2-propene-1-ol => cis-3-Chloroallyl aldehyde. cis-3-Chloro-2-propene-1-ol + NAD+ <=> cis-3-Chloroallyl aldehyde + NADH + H+ (R05234, EC 1.1.1.1). Catalysed by alcohol dehydrogenase: Alcohol dehydrogenase, Tmari_0922.
